Organism: Corynebacterium diphtheriae NCTC11397, genome GCF_001457455.1 (Actinomycetota); 17 of 24 orthologous groups of one pathway present.

- CysG, Uroporphyrinogen-III C-methyltransferase (COG0007; EC 2.1.1.107): AT687_RS01565 (WP_014318615.1, 556 aa), AT687_RS07260 (WP_014302060.1, 274 aa)
- CobF, Precorrin-2 methylase (COG2243; EC 2.1.1.130): AT687_RS03540 (WP_014318826.1, 250 aa), AT687_RS05965 (WP_014310422.1, 498 aa)
- CobJ, Precorrin-3B methylase (COG1010; EC 2.1.1.131): AT687_RS05965 (WP_014310422.1, 498 aa)
- CobM, Precorrin-4 methylase (COG2875; EC 2.1.1.133;EC 2.1.1.271): AT687_RS05975 (WP_014316731.1, 257 aa)
- CobK, Precorrin-6x reductase (COG2099; EC 1.3.1.54): AT687_RS05970 (WP_014319070.1, 243 aa)
- CobL, Precorrin-6B methylase 1 (COG2241; EC 2.1.1.132): AT687_RS05980 (WP_014319071.1, 426 aa)
- CobL, Precorrin-6B methylase 2 (COG2242; EC 2.1.1.132): AT687_RS05980 (WP_014319071.1, 426 aa)
- CobH, Precorrin-8X methylmutase CbiC/CobH (COG2082; EC 5.4.99.61): AT687_RS05960 (WP_014319069.1, 216 aa)
- CobB, Cobyrinic acid a,c-diamide synthase (COG1797; EC 6.3.5.9;EC6.3.5.11): AT687_RS07280 (WP_014319151.1, 459 aa)
- CobN, Cobalamin biosynthesis protein CobN, Mg-chelatase (COG1429; EC 6.6.1.2): AT687_RS05950 (WP_014319067.1, 1208 aa)
- BtuR, ATP:corrinoid adenosyltransferase (COG2109; EC 2.5.1.17): AT687_RS07285 (WP_014319152.1, 206 aa)
- PduO, Cob(II)alamin adenosyltransferase (COG2096; EC 2.5.1.17): AT687_RS09110 (WP_014319282.1, 191 aa)
- CobQ, Cobyric acid synthase (COG1492; EC 6.3.5.10): AT687_RS07315 (WP_014319157.1, 479 aa)
- CbiB, Cobalamin biosynthesis protein CobD/CbiB (COG1270; EC 6.3.1.10): AT687_RS08165 (WP_014302163.1, 300 aa)
- CobU, Adenosyl cobinamide kinase/adenosyl cobinamide phosphate guanylyltransferase (COG2087; EC 2.7.7.62;EC 2.7.1.156): AT687_RS07975 (WP_014303646.1, 182 aa)
- CobS, Cobalamin synthase CobS (adenosylcobinamide-GDP ribazoletransferase) (COG0368; EC 2.7.8.26): AT687_RS07985 (WP_014310622.1, 274 aa)
- CobT, NaMN:DMB phosphoribosyltransferase (COG2038; EC 2.4.2.21): AT687_RS07980 (WP_014303647.1, 356 aa)
Not found in this genome: CobT2 (COG4547), CobY (COG2266), CbiK (COG4822), SirB (COG2138), CbiG (COG2073), CbiD (COG1903), CbiZ (COG1865)

Pathway or system: Cobalamine/B12 biosynthesis.
